phosphatidylcholine biosynthesis I

Organism: Marchantia polymorpha
Source: MpolymorphaCyc enzyme list, placed on PMN pathways by enzyme name (computationally predicted pathway/genome database)

Reaction steps:
1. choline + ATP => H+ + phosphocholine + ADP (EC 2.7.1.32; CHOLINE-KINASE-RXN)
   no enzyme is linked to this step in the database
2. H+ + phosphocholine + CTP => CDP-choline + diphosphate (EC 2.7.7.15; 2.7.7.15-RXN)
   enzyme: CTP:phosphocholine cytidylyltransferase, encoded by Mapoly0050s0111
3. a 1,2-diacyl-sn-glycerol + CDP-choline => a phosphatidylcholine + CMP + H+ (EC 2.7.8.2; RXN-5781)
   enzyme: diacylglycerol cholinephosphotransferase, encoded by Mapoly0173s0008

Genes (2): Mapoly0050s0111, Mapoly0173s0008

Identifier: PWY3O-450
Synonyms: CDP-choline pathway; Kennedy pathway
Pathway class: Phosphatidylcholine Biosynthesis
Evidence in the reference record: author statement, computational
References: PMID 16807089

Summary (from the reference record of this pathway):
General Background Phosphatidylcholine is one of the major constituents of membrane phospholipids in eukaryotes (see superpathway of phospholipid biosynthesis II (plants)). It is also present in the membranes of some bacteria. The phosphatidylcholine biosynthetic pathways vary among different organisms. At least four alternative routes have been reported in plants (see 1-4 below, [PMID 16666397, 16666464, 11115895, 7998981, 15147879]). Additional routes were reported in animals and yeast (see 1 and 5 below, [PMID 438165, 16246068] and reviewed in [PMID 18204095, 17010666]) and bacteria (see 1, 5 and 6 below, [PMID 10858449, 14756787] and reviewed in [PMID 14663079, 20656373]). 1) The first pathway (depicted here) is a branch of the Kennedy pathway for the de novo biosynthesis of phosphatidylethanolamine (a phosphatidylethanolamine) and phosphatidylcholine (a phosphatidylcholine) in eukaryotes (reviewed in [PMID 20503434]) (see also phosphatidylethanolamine biosynthesis II). 2) The second pathway (phosphatidylcholine biosynthesis II) depends on three consecutive N-methylation steps that are carried out on phospho-bases, phosphoethanolamine, phospho-N-methylethanolamine, and phospho-N-dimethylethanolamine. 3) The third pathway (phosphatidylcholine biosynthesis III) depends on an initial N-methylation with phospho-base phosphoethanolamine, and followed by two downstream N-methylations on phosphatidyl-bases, phosphatidyl-N-methylethanolamine and phosphatidyl-N-dimethylethanolamine. In plants, phosphatidyl-N-methylethanolamine is believed to be derived from CDP-methylethanolamine, whereas in animals, it is a direct methylation product from phosphatidylethanolamine [PMID 438165]. 4) The fourth pathway (phosphatidylcholine biosynthesis IV) depends on two N-methylations with phospho-base phosphoethanolamine and phospho-N-methylethanolamine, followed by a downstream N-methylation on phosphatidyl-base phosphatidyl-N-dimethylethanolamine. 5) The fifth pathway (phosphatidylcholine biosynthesis V) depends on the direct conversion of the phosphatidyl-base phosphatidylethanolamine to phosphatidylcholine by successive methylations. 6) The sixth pathway (phosphatidylcholine biosynthesis VI) involves a one-step direct condensation of choline with CDP-diacylglycerol to form phosphatidylcholine by the bacterial enzyme phosphatidylcholine synthase (EC 2.7.8.24). About This Pathway This pathway depends on choline kinase and on the availability of choline. Animals obtain choline, an essential nutrient, primarily from the diet. They can also produce choline by conversion of phosphatidylethanolamine to phosphatidylcholine (see 5 above) followed by catabolism of phosphatidylcholine to choline (see pathway phospholipases) (reviewed in [PMID 18204095]). The yeast Saccharomyces cerevisiae also utilizes the pathway shown here, although the methylation pathway shown in phosphatidylcholine biosynthesis V is its primary pathway. In the pathway shown here, either exogenous choline is taken up by active transport, or endogenous choline can be obtained from phosphatidylcholine turnover (reviewed in [PMID 17010666, 16246068]). It is generally accepted that plants produce phosphatidylcholine via a mixed CDP-choline and methylation pathway (in [PMID 15147879]) (see pathway superpathway of phosphatidylcholine biosynthesis). Choline kinase activity has been reported from a number of plants such as Arabidopsis [PMID 15147879], soybean [PMID 8934624] and castor bean [PMID 2925673]. In Arabidopsis, this pathway is significant when the plants are under salt stress [PMID 2925673]. In addition, this pathway has been identified in the bacterium Treponema denticola [PMID 14756787].
